# Ifnar1
Organism: Mus musculus (translated from human by orthology)
Identifier: P33896
Protein name: Interferon alpha/beta receptor 1

Regulation collected from pathway and interaction resources:
1. Tyk2 activates Ifnar1 [BioGRID, Cellinker, DIP, HINT, HPRD, InnateDB, LMPID, MPPI, Macrophage, PhosphoNetworks, PhosphoPoint, PhosphoSite, REACH, SIGNOR, SPIKE, Sparser, Wang, iPTMnet, phosphoELM; PMID 10523853, 9733772, 16551269, 24704786, 7526154, 14647450, 15337770, 33961781, 7559568, 8524272, 8605876, 8628273, 8702790, 9461596, 95059042, 9677371, 8700538, 12220192, 34813358, 9121453, 18166147, 20937132, 21949722, 21994561, 23223197, 16189514]
2. Ifnb1 (Interferon beta) activates Ifnar1 [CellCall, CellTalkDB, DIP, DLRP, Fantom5, Guide2Pharma, HINT, HPMR, HPRD, KEGG, Macrophage, Ramilowski2015, SIGNOR, STRING, SignaLink3, UniProt, Wang, connectomeDB2020, iTALK, scConnect; PMID 112785381834641, 11278538, 10049744, 7592797, 29311663, 33961781, 1834641, 18, 7623815, 18988627, 23331499, 8181059]
3. Ifna1 (Interferon alpha-1) activates Ifnar1 [CellCall, CellTalkDB, Cui2007, DIP, DLRP, Fantom5, Guide2Pharma, HINT, HPMR, HPRD, KEGG, Macrophage, Ramilowski2015, SIGNOR, STRING, SignaLink3, UniProt, Wang, connectomeDB2020, iTALK, scConnect; PMID 11698684, 1834641, 21856167, 7592797, 9334213, 21854986, 7932753, 79, 7623815, 8181059, 23331499]
4. Ifna11 (Interferon alpha-11) activates Ifnar1 [CellCall, CellTalkDB, Cui2007, DIP, DLRP, Fantom5, Guide2Pharma, HINT, HPMR, HPRD, KEGG, Macrophage, Ramilowski2015, SIGNOR, STRING, SignaLink3, UniProt, Wang, connectomeDB2020, iTALK, scConnect; PMID 11698684, 1834641, 21856167, 7592797, 9334213, 21854986, 7932753, 79, 7623815, 8181059, 23331499]
5. Ifna12 (Interferon alpha-12) activates Ifnar1 [CellCall, CellTalkDB, Cui2007, DIP, DLRP, Fantom5, Guide2Pharma, HINT, HPMR, HPRD, KEGG, Macrophage, Ramilowski2015, SIGNOR, STRING, SignaLink3, UniProt, Wang, connectomeDB2020, iTALK, scConnect; PMID 11698684, 1834641, 21856167, 7592797, 9334213, 21854986, 7932753, 79, 7623815, 8181059, 23331499]
6. Ifna13 (Interferon alpha-13) activates Ifnar1 [CellCall, CellTalkDB, Cui2007, DIP, DLRP, Fantom5, Guide2Pharma, HINT, HPMR, HPRD, KEGG, Macrophage, Ramilowski2015, SIGNOR, STRING, SignaLink3, UniProt, Wang, connectomeDB2020, iTALK, scConnect; PMID 11698684, 1834641, 21856167, 7592797, 9334213, 21854986, 7932753, 79, 7623815, 8181059, 23331499]
7. Ifna14 activates Ifnar1 [CellCall, CellTalkDB, Cui2007, DIP, DLRP, Fantom5, Guide2Pharma, HINT, HPMR, HPRD, KEGG, Macrophage, Ramilowski2015, SIGNOR, STRING, SignaLink3, UniProt, Wang, connectomeDB2020, iTALK, scConnect; PMID 11698684, 1834641, 21856167, 7592797, 9334213, 21854986, 7932753, 79, 7623815, 8181059, 23331499]
8. Ifna15 activates Ifnar1 [CellCall, CellTalkDB, Cui2007, DIP, DLRP, Fantom5, Guide2Pharma, HINT, HPMR, HPRD, KEGG, Macrophage, Ramilowski2015, SIGNOR, STRING, SignaLink3, UniProt, Wang, connectomeDB2020, iTALK, scConnect; PMID 11698684, 1834641, 21856167, 7592797, 9334213, 21854986, 7932753, 79, 7623815, 8181059, 23331499]
9. Ifna16 activates Ifnar1 [CellCall, CellTalkDB, Cui2007, DIP, DLRP, Fantom5, Guide2Pharma, HINT, HPMR, HPRD, KEGG, Macrophage, Ramilowski2015, SIGNOR, STRING, SignaLink3, UniProt, Wang, connectomeDB2020, iTALK, scConnect; PMID 11698684, 1834641, 21856167, 7592797, 9334213, 21854986, 7932753, 79, 7623815, 8181059, 23331499]
10. Ifna2 activates Ifnar1 [CellCall, CellTalkDB, Cui2007, DIP, DLRP, Fantom5, Guide2Pharma, HINT, HPMR, HPRD, KEGG, Macrophage, Ramilowski2015, SIGNOR, STRING, SignaLink3, UniProt, Wang, connectomeDB2020, iTALK, scConnect; PMID 11698684, 1834641, 21856167, 7592797, 9334213, 21854986, 7932753, 79, 7623815, 8181059, 23331499]
11. Ifna4 (Interferon alpha-4) activates Ifnar1 [CellCall, CellTalkDB, Cui2007, DIP, DLRP, Fantom5, Guide2Pharma, HINT, HPMR, HPRD, KEGG, Macrophage, Ramilowski2015, SIGNOR, STRING, SignaLink3, UniProt, Wang, connectomeDB2020, iTALK, scConnect; PMID 11698684, 1834641, 21856167, 7592797, 9334213, 21854986, 7932753, 79, 7623815, 8181059, 23331499]
12. Ifna5 activates Ifnar1 [CellCall, CellTalkDB, Cui2007, DIP, DLRP, Fantom5, Guide2Pharma, HINT, HPMR, HPRD, KEGG, Macrophage, Ramilowski2015, SIGNOR, STRING, SignaLink3, UniProt, Wang, connectomeDB2020, iTALK, scConnect; PMID 11698684, 1834641, 21856167, 7592797, 9334213, 21854986, 7932753, 79, 7623815, 8181059, 23331499]
13. Ifna6 activates Ifnar1 [CellCall, CellTalkDB, Cui2007, DIP, DLRP, Fantom5, Guide2Pharma, HINT, HPMR, HPRD, KEGG, Macrophage, Ramilowski2015, SIGNOR, STRING, SignaLink3, UniProt, Wang, connectomeDB2020, iTALK, scConnect; PMID 11698684, 1834641, 21856167, 7592797, 9334213, 21854986, 7932753, 79, 7623815, 8181059, 23331499]
14. Ifna7 activates Ifnar1 [CellCall, CellTalkDB, Cui2007, DIP, DLRP, Fantom5, Guide2Pharma, HINT, HPMR, HPRD, KEGG, Macrophage, Ramilowski2015, SIGNOR, STRING, SignaLink3, UniProt, Wang, connectomeDB2020, iTALK, scConnect; PMID 11698684, 1834641, 21856167, 7592797, 9334213, 21854986, 7932753, 79, 7623815, 8181059, 23331499]
15. Ifna9 (Interferon alpha-9) activates Ifnar1 [CellCall, CellTalkDB, Cui2007, DIP, DLRP, Fantom5, Guide2Pharma, HINT, HPMR, HPRD, KEGG, Macrophage, Ramilowski2015, SIGNOR, STRING, SignaLink3, UniProt, Wang, connectomeDB2020, iTALK, scConnect; PMID 11698684, 1834641, 21856167, 7592797, 9334213, 21854986, 7932753, 79, 7623815, 8181059, 23331499]
16. Ifnab activates Ifnar1 [CellCall, CellTalkDB, Cui2007, DIP, DLRP, Fantom5, Guide2Pharma, HINT, HPMR, HPRD, KEGG, Macrophage, Ramilowski2015, SIGNOR, STRING, SignaLink3, UniProt, Wang, connectomeDB2020, iTALK, scConnect; PMID 11698684, 1834641, 21856167, 7592797, 9334213, 21854986, 7932753, 79, 7623815, 8181059, 23331499]
17. Prkd2 (Serine/threonine-protein kinase D2) acts on Ifnar1 [PhosphoSite, iPTMnet; PMID 15337770, 16551269, 19948722, 21666722, 21695243, 21865166, 23129613, 26676772]
18. Jak1 acts on Ifnar1 [Cellinker, DIP, HINT, InnateDB, KEGG, Li2012, Lit-BM-17, REACH; PMID 16551269, 9334213, 33961781, 8524272, 25386349]
19. Ifnk (Interferon kappa) activates Ifnar1 [CellCall, Guide2Pharma, SignaLink3, Wang, connectomeDB2020, scConnect; PMID 17208301, 23331499, 22410872]
20. Ptpn6 (Tyrosine-protein phosphatase non-receptor type 6) inhibits Ifnar1 [HPRD, InnateDB, SPIKE, Wang; PMID 8524272, 9029147, 16189514]
21. Csnk1a1 inhibits Ifnar1 [HPRD, PhosphoSite, SPIKE, Sparser, iPTMnet, phosphoELM; PMID 29793495, 19805514]
22. Ifne (Interferon epsilon) activates Ifnar1 [CellCall, CellTalkDB, UniProt, Wang, connectomeDB2020; PMID 32196115, 22410872]
23. Il36g activates Ifnar1 [SignaLink3; PMID 17208301, 23331499]
24. Mapk14 (Mitogen-activated protein kinase 14) acts on Ifnar1 [InnateDB, PhosphoSite, Sparser, iPTMnet; PMID 21695243, 28122987]
25. Il10rb acts on Ifnar1 [Cellinker; PMID 23769803]
26. Lck (Proto-oncogene tyrosine-protein kinase LCK) acts on Ifnar1 [HPRD, PhosphoPoint; PMID 9403695]
27. Mapk1 (Mitogen-activated protein kinase 1) acts on Ifnar1 [HPRD, PhosphoPoint; PMID 9029147]
28. Mmp9 (Matrix metalloproteinase-9) acts on Ifnar1 [CellTalkDB; PMID 28122987]
29. Pik3ca (Phosphatidylinositol 4,5-bisphosphate 3-kinase catalytic subunit alpha isoform) acts on Ifnar1 [Cellinker; PMID 10542297]
30. Prkaca (cAMP-dependent protein kinase catalytic subunit alpha) acts on Ifnar1 [HPRD, PhosphoPoint; PMID 9029147]
31. Zap70 (Tyrosine-protein kinase ZAP-70) acts on Ifnar1 [HPRD, PhosphoPoint; PMID 9403695]
32. Signalling regulators without a cited paper, each inhibits Ifnar1: Cbl, Cblb, Cblc, Socs1, Socs2, Socs3, Socs4, Socs5 [Wang]
33. Signalling regulators without a cited paper, each activates Ifnar1: Ifng [KEGG, Wang]
34. Parp1 regulates transcription of Ifnar1 [TRRUST; PMID 19501422]
35. Tp73 (Tumor protein p73) regulates transcription of Ifnar1 [HTRIdb; PMID 21245298]
36. Phosphorylation at Ser523 by Mapk14 [PhosphoSite, Sparser; PMID 21695243]
37. Phosphorylation at Ser526 by Csnk1a1 [HPRD, PhosphoSite, Sparser, phosphoELM; PMID 29793495]; Prkd2 [PhosphoSite]
38. Binding partners, no direction known: Fbxw11 [ELM, HINT, HPRD, InnateDB, IntAct, LMPID; PMID 14532120, 15337770, 18056411, 33961781]; Ifnar2 [BioGRID, DIP, HPRD, InnateDB, Lit-BM-17, Wang; PMID 26008745, 8969169, 15389589, 21854986]; Prmt1 [HPRD, InnateDB, Lit-BM-17, SPIKE; PMID 9029147, 16713569]; Ptpn11 [HPRD, SPIKE; PMID 9029147, 16189514]; Rack1 [HPRD, SPIKE; PMID 11301323, 16189514]